MapMan bin: Phytohormone action > cytokinin
Species: Punica granatum
Database: MapMan bin assignment (PLAZA 5.0)
Identifier: 11.4
Parent bin: Phytohormone action
Child terms with annotated genes: Phytohormone action > cytokinin > biosynthesis (16); Phytohormone action > cytokinin > perception and signal transduction (32); Phytohormone action > cytokinin > conjugation and degradation (10); Phytohormone action > cytokinin > transport (2)

Phytohormone action > cytokinin > biosynthesis (16):
PGR004G1078, PGR004G1165, PGR031G0204, PGR031G1191, PGR031G2728, PGR031G2904, PGR042G0431, PGR042G2692, PGR044G1802, PGR083G0907, PGR083G1096, PGR102G0963, PGR102G2897, PGR119G0596, PGR119G1476, PGR142G3920

Phytohormone action > cytokinin > perception and signal transduction (32):
- PGR102G2836
- PGR044G1260
- PGR142G4098
- PGR102G0144
- PGR004G1693
- PGR119G2024
- PGR031G1903
- PGR119G0705
- PGR083G1482
- PGR142G4359
- PGR083G1950
- PGR119G1956
- PGR031G0356
- PGR142G4339
- PGR004G0122
- PGR119G0976
- PGR031G2982
- PGR119G0177
- PGR119G2264
- PGR044G2563
- PGR004G2822
- PGR102G1666
- PGR102G0635
- PGR102G2251
- PGR142G0180
- PGR031G2651
- PGR031G1202
- PGR102G1193
- PGR044G2545
- PGR119G0160
- PGR102G2469
- PGR102G2590

Phytohormone action > cytokinin > conjugation and degradation (10):
PGR004G1255, PGR031G0920, PGR031G2427, PGR044G2525, PGR045G0002, PGR102G2775, PGR142G0946, PGR142G1436, PGR142G1458, PGR142G2584

Phytohormone action > cytokinin > transport (2):
- PGR031G1850
- PGR119G0916
